4-aminobenzoate biosynthesis

Organism: Zea mays B97
Source: MaizeGDB_E2P2_B97 E2P2 pathway table (computationally predicted pathway/genome database)

Identifier: PWY-6543
Synonyms: pABA biosynthesis I; plastidial PABA biosynthesis; PABA biosynthesis in plastids; p-aminobenzoate biosynthesis I
Pathway class: 4-Aminobenzoate Biosynthesis
Linked pathways: 4-aminobenzoate -> tetrahydrofolate biosynthesis
Evidence in the reference record: experimental

Summary (from the reference record of this pathway):
4-Aminobenzoate is an important metabolic intermediate, leading to the biosynthesis of various products such as folates, ubiquinone (in eukaryotes), and various bacterial antibiotics (e.g.. candicidin). 4-Aminobenzoate is produced from chorismate in two steps. In the first step EC 2.6.1.85, aminodeoxychorismate synthase, synthesizes 4-amino-4-deoxychorismate from chorismate and L-glutamine. The enzyme is composed from two subunit, PabA and PabB (in some organisms they are fused together into a bifunctional protein). PabA functions as a glutaminase, but only when in complex with PabB. PabB is an aminodeoxychorismate synthase that utilizes chorismate, and the nacent ammonia derived from glutamine hydrolysis by PabA, as substrates. In the absence of PabA, PabB can utilize added ammonia (at a reduced rate) to aminate chorismate and produce 4-amino-4-deoxychorismate [PMID 1637823, 2251281]. In the second step EC 4.1.3.38, aminodeoxychorismate lyase (PabC), forms the final product. The reaction involves the elimination of pyruvate from 4-amino-4-deoxychorismate with concomitant aromatization of the cyclohexadiene ring. The enzyme is classified as an α,β-lyase of the fold-type IV family, and requires pyridoxal 5'-phosphate for activity [PMID 11011151].

Steps:
1. chorismate + L-glutamine => 4-amino-4-deoxychorismate + L-glutamate (EC 2.6.1.85; PABASYN-RXN)
   enzyme: aminodeoxychorismate synthase, encoded by Zm00018ab286250
2. 4-amino-4-deoxychorismate => H+ + 4-aminobenzoate + pyruvate (EC 4.1.3.38; ADCLY-RXN)
   enzyme: aminodeoxychorismate lyase, encoded by Zm00018ab122090, Zm00018ab202550, Zm00018ab247240

Genes (4): Zm00018ab286250, Zm00018ab122090, Zm00018ab202550, Zm00018ab247240
